One subsystem of EMBL GEMs Nocardia otitidiscaviarum NBRC 14405, a genome-scale metabolic model of Nocardia otitidiscaviarum NBRC 14405: 3 reactions and 2 genes.
The model file names no subsystems; reactions are grouped by the subsystem or pathway that their identifiers have in BiGG, VMH, KEGG or MetaCyc, so a group may be only a fragment of its pathway.

reaction | equation | compartment | EC | gene rule | PMID
HSDx | L-Homoserine + NAD+ <-> L-Aspartate 4-semialdehyde + H+ + NADH | cytosol | 1.1.1.3 | WP_051036954.1 | -
L-allo-Threonine Aldolase | L-Allo-threonine -> Acetaldehyde + Glycine | cytosol | 4.1.2.5 | WP_039817812.1 | -
Threonine aldolase | L-Threonine -> Acetaldehyde + Glycine | cytosol | 4.1.2.5 | WP_039817812.1 | -

Genes: WP_051036954.1, WP_039817812.1

Subsystem: Glycine, serine, alanine, and threonine metabolism